DTDP-L-rhamnose biosynthesis in Senegalimassilia anaerobia

Class: Carbohydrate biosynthesis. Proteins placed by automatic annotation (unreviewed entries).

Other members. Genes: C1880_01705 (A0A369LFY9), C1880_01215 (A0A369LHB5)
